Type III secretion system in Candidatus Purcelliella pentastirinorum OLIH

Genome GCF_003391335.1 (Gammaproteobacteria); 1 of 37 orthologous groups present.

- MltE, Lytic murein transglycosylase or regulatory protein (may contain LysM/invasin domain), includes type III secretion system proteins IagB/IpgF/YsaH (COG0741): C9I82_RS01895 (WP_115956157.1, 213 aa)
Not found in this genome: FlgN (COG3418), LcrH (COG6021), LcrQ (COG6030), SctA (COG6009), SctB (COG6010), SctD (COG6011), SctE (COG5613), SctF (COG6012), SctG (COG3126), SctI (COG6013), SctJ (COG4669), SctK (COG6014), SctL (COG1317), SctN (COG1157), SctO (COG6015), SctP (COG6016), SctQ (COG1886), SctR (COG4790), SctS (COG4794), SctT (COG4791), SctU (COG4792), SctV (COG4789), SctW (COG6017), SycN (COG6023), TyeA (COG6024), YlqH (COG2257), YopE (COG6025), YopH (COG5599), YopM (COG4886), YopP (COG6026), YopR (COG6028), YopT (COG6029), YscB (COG6020), YscE (COG6019), YscG (COG6018), YscX (COG6022)
